# Acylcarnitine 5-Methylpentadecanoylcarnitine (SMP0123638, PW125094)

Organism: Homo sapiens
Category: Metabolite Pathway / Metabolic

## Description
5-Methylpentadecanoylcarnitine is an acylcarnitine. The general role of acylcarnitines is to transport acyl-groups, organic acids and fatty acids, from the cytoplasm into the mitochondria so that they can be broken down to produce energy. As part of this process, 5-methylpentadecanoic acid is first transported into the cell via the long-chain fatty acid transport protein 1 (FATP1). Once inside the cell it undergoes a reaction to form an acyl-CoA derivative called 5-methylpentadecanoyl-CoA. This reaction is facilitated by the long-chain fatty-acid CoA ligase 1 protein, which adds a CoA moiety to appropriate acyl groups. Many acyl-CoA groups will then further react with other zwitterionic compounds such as carnitine (to form acylcarnitines) and amino acids (to form acyl amides). The carnitine needed to form acylcarnitines inside the cell is transported into the cell by the organic cation/carnitine transporter 2. In forming an acylcarnitine derivative, 5-methylpentadecanoyl-CoA reacts with L-carnitine to form 5-methylpentadecanoylcarnitine. This reaction is catalyzed by carnitine O-palmitoyltransferase. This enzyme resides in the mitochondrial outer membrane. While this reaction takes place, the 5-methylpentadecanoylcarnitine is moved into the mitochondrial intermembrane space. Following the reaction, the newly synthesized acylcarnitine is transported into the mitochondrial matrix by a mitochondrial carnitine/acylcarnitine carrier protein found in the mitochondrial inner membrane. Once in the matrix, 5-methylpentadecanoylcarnitine can react with the carnitine O-palmitoyltransferase 2 enzyme found in the mitochondrial inner membrane to once again form 5-methylpentadecanoyl-CoA and L-carnitine. 5-Methylpentadecanoyl-CoA then enters into the mitochondrial beta-oxidation pathway to form aceytl-CoA. Acetyl-CoA can go on to enter the TCA cycle, or it can react with L-carnitine to form L-acetylcarnitine in a reaction catalyzed by Carnitine O-acetyltransferase. This reaction can occur in both directions, and L-acetylcarnitine and CoA can react to form acetyl-CoA and L-carnitine in certain circumstances. Finally, acetyl-CoA in the cytosol can be catalyzed by acetyl-CoA carboxylase 1 to form malonyl-CoA, which inhibits the action of carnitine O-palmitoyltransferase 1, thereby preventing 5-methylpentadecanoylcarnitine from forming and thereby preventing it from being transported into the mitochondria.

## Reactions among these elements
1. Malonyl-CoA => Acetyl-CoA + Carbon dioxide; catalysed by Malonyl-CoA decarboxylase, mitochondrial (MLYCD)
2. Acetyl-CoA + L-Carnitine <=> L-Acetylcarnitine + Coenzyme A; catalysed by Carnitine O-acetyltransferase (CRAT)
3. L-Acetylcarnitine + L-Carnitine => Acetyl-CoA + Coenzyme A; catalysed by Carnitine O-acetyltransferase (CRAT)
4. Acetyl-CoA => Malonyl-CoA; catalysed by Acetyl-CoA carboxylase 1 (ACACA)

## Proteins
Carnitine O-palmitoyltransferase 1, liver isoform (CPT1A, P50416); Long-chain fatty acid transport protein 1 (SLC27A1, Q6PCB7); Mitochondrial carnitine/acylcarnitine carrier protein (SLC25A20, O43772); Long-chain-fatty-acid--CoA ligase 1 (ACSL1, P33121); Acetyl-CoA carboxylase 1 (ACACA, Q13085); Malonyl-CoA decarboxylase, mitochondrial (MLYCD, O95822); Carnitine O-palmitoyltransferase 2, mitochondrial (CPT2, P23786); Carnitine O-acetyltransferase (CRAT, P43155); Transporter

## Genes in the diagram
SLC22A5

## Compounds and other labels in the diagram
Acetyl-CoA; Adenosine monophosphate; Adenosine triphosphate; Biotin; Carbon dioxide; Coenzyme A; Fatty Acids; L-Acetylcarnitine; L-Carnitine; Magnesium; Malonyl-CoA; Manganese; Pyrophosphate

## References
PMID 1607358, PMID 8584017, PMID 14702039, PMID 12189492, PMID 7892212